Pathway: cilazapril pharmacokinetics pathway
Species: Pan paniscus
Database: Rat Genome Database Pathway Ontology annotations
Description: The pathway of processing - absorption, distribution, metabolism or elimination - of cilazapril, an ACE inhibitor. Genetic variations can result in changes in the availability of the drug.
Identifier: PW:0001729
Parent terms: is a ACE inhibitor pharmacokinetics pathway; is a cilazapril drug pathway
Evidence codes: ISO sequence orthology

Genes annotated directly (1):
- ACE (angiotensin I converting enzyme): ISO from SMPDB
